Nonribosomal peptide structures - Agrobacterium larrymoorei
KEGG pathway alf01054
Organism: Agrobacterium larrymoorei (Prokaryotes > Bacteria > Alphaproteobacteria > Agrobacterium)
Projected from a reference pathway through KEGG orthologs, so not all of it need apply to this organism.
Class: Metabolism > Metabolism of terpenoids and polyketides

Genes
  CFBP5473_11550: amino acid racemase [K01779; EC 5.1.1.13]
